MapMan bin: Protein degradation > 26S proteasome > 20S core protease > alpha-type subunits > alpha type-7 component
Species: Arabidopsis thaliana
Database: MapMan bin assignment (Mercator4 X4, Ensembl Plants 39)
Identifier: 19.2.1.1.7
Parent bin: Protein degradation > 26S proteasome > 20S core protease > alpha-type subunits

Genes assigned to this bin (1):
- PAG1 (20S proteasome alpha subunit G1)
